One subsystem of AGORA2 Lautropia mirabilis ATCC 51599, a genome-scale metabolic model of Lautropia mirabilis ATCC 51599, version 2.01: 3 reactions and 4 genes.
Reactions are grouped by the subsystem they have in other AGORA2 strains.

1. ATP:(R)-Glycerate 3-Phosphotransferase Ec:2.7.1.31
   ATP + D-glycerate -> 3-Phospho-D-glycerate + ADP + H+  (cytoplasm)
   Genes: g.3587.peg.1880 or g.3587.peg.2329 or g.3587.peg.399

2. Isocitrate:NADP+ Oxidoreductase (Decarboxylating) Ec:1.1.1.42
   Isocitrate + NADP+ <-> oxalatosuccinate(3-) + H+ + NADPH  (cytoplasm)
   Genes: g.3587.peg.1894

3. Oxalosuccinate:NADP+ Oxidoreductase (Decarboxylating) Ec:1.1.1.42
   oxalatosuccinate(3-) + H+ -> 2-Oxoglutarate + CO2  (cytoplasm)
   Genes: g.3587.peg.1894

Subsystem: Unassigned